Organism: Vibrio comitans NBRC 102076. Proteins placed by automatic annotation (unreviewed entries).

Sub-pathway: L-homoserine from L-aspartate
Step 1 of 3: aspartate kinase (EC 2.7.2.4). Genes: VCO01S_35090 (A0A4Y3ISM4), VCO01S_36650 (A0A4Y3ITM5)
  L-aspartate + ATP = 4-phospho-L-aspartate + ADP [RHEA:23776]
Step 1 of 3: aspartate kinase (EC 2.7.2.4); homoserine dehydrogenase (EC 1.1.1.3). Genes: thrA (VCO01S_14890, A0A4Y3ILL8), metL (VCO01S_26010, A0A4Y3IRG1)
  L-aspartate + ATP = 4-phospho-L-aspartate + ADP [RHEA:23776]
  L-homoserine + NAD(+) = L-aspartate 4-semialdehyde + NADH + H(+) [RHEA:15757]
  L-homoserine + NADP(+) = L-aspartate 4-semialdehyde + NADPH + H(+) [RHEA:15761]
Step 2 of 3: aspartate-semialdehyde dehydrogenase (EC 1.2.1.11). Genes: asd (VCO01S_29960, A0A4Y3IQN3), asd (VCO01S_37450, A0A4Y3ITV1)
  L-aspartate 4-semialdehyde + phosphate + NADP(+) = 4-phospho-L-aspartate + NADPH + H(+) [RHEA:24284]

Sub-pathway: L-methionine from L-homocysteine (MetE route)
Step 1 of 1: 5-methyltetrahydropteroyltriglutamate--homocysteine S-methyltransferase (EC 2.1.1.14). Genes: metE (VCO01S_02530, A0A4Y3IJY3)
  5-methyltetrahydropteroyltri-L-glutamate + L-homocysteine = tetrahydropteroyltri-L-glutamate + L-methionine [RHEA:21196]

Sub-pathway: L-methionine from L-homocysteine (MetH route)
Step 1 of 1: methionine synthase (EC 2.1.1.13). Genes: metH (VCO01S_35080, A0A4Y3ITB4)
  (6S)-5-methyl-5,6,7,8-tetrahydrofolate + L-homocysteine = (6S)-5,6,7,8-tetrahydrofolate + L-methionine [RHEA:11172]

Sub-pathway: O-succinyl-L-homoserine from L-homoserine
Step 1 of 1: homoserine O-succinyltransferase (EC 2.3.1.46). Genes: metA (VCO01S_35060, A0A4Y3IS26)
  L-homoserine + succinyl-CoA = O-succinyl-L-homoserine + CoA [RHEA:22008]

Pathway: L-methionine biosynthesis via de novo pathway (amino-acid biosynthesis) in Vibrio comitans NBRC 102076.
